Organism: Rattus norvegicus (translated from human by orthology)
Evidence: text mining, prediction, high-throughput screens or automatic expansion of pathway diagrams; not curated as such by hand

Text-mined or predicted regulation:
Transcription factors without a cited paper, each regulates transcription of [this gene product]: A0A8I5ZMQ8, E2f4, Ets1, Foxa1, Gata3, Tfap2c [PAZAR, DoRothEA confidence D]; Sp2 [ENCODE-proximal, ReMap, DoRothEA confidence D]

Target: A6IR96
Identifier: A6IR96